Organism: Rhodococcus gordoniae. Proteins placed by automatic annotation (unreviewed entries).

Sub-pathway: protein N(6)-(lipoyl)lysine from octanoyl-[acyl-carrier-protein]
Step 1 of 2: lipoyl(octanoyl) transferase (EC 2.3.1.181). Genes: lipB (NCTC13296_01311, A0A379LWP2)
  octanoyl-[ACP] + L-lysyl-[protein] = N(6)-octanoyl-L-lysyl-[protein] + holo-[ACP] + H(+) [RHEA:17665]
Step 2 of 2: lipoyl synthase (EC 2.8.1.8). Genes: lipA (NCTC13296_01312, A0A379LWN9)
  [[Fe-S] cluster scaffold protein carrying a second [4Fe-4S](2+) cluster] + N(6)-octanoyl-L-lysyl-[protein] + 2 oxidized [2Fe-2S]-[ferredoxin] + 2 S-adenosyl-L-methionine + 4 H(+) = [[Fe-S] cluster scaffold protein] + N(6)-[(R)-dihydrolipoyl]-L-lysyl-[protein] + 4 Fe(3+) + 2 hydrogen sulfide + 2 5'-deoxyadenosine + 2 L-methionine + 2 reduced [2Fe-2S]-[ferredoxin] [RHEA:16585]

Pathway: protein lipoylation via endogenous pathway (protein modification) in Rhodococcus gordoniae.
